One subsystem of EMBL GEMs Polymorphum gilvum SL003B 26A1, a genome-scale metabolic model of Polymorphum gilvum SL003B 26A1: 3 reactions and 2 genes.
The model file names no subsystems; reactions are grouped by the subsystem or pathway that their identifiers have in BiGG, VMH, KEGG or MetaCyc, so a group may be only a fragment of its pathway.

- Farnesyl diphosphate + 7 Isopentenyl diphosphate -> 7 Diphosphate + All trans Decaprenyl diphosphate in the cytosol. Decaprenyl synthase (EC 2.5.1.91), encoded by WP_041375492.1.
- Isopentenyl diphosphate + All trans Decaprenyl diphosphate -> Diphosphate + Undecaprenyl diphosphate in the cytosol. Undecaprenyl-diphosphate synthase, encoded by WP_041375492.1.
- 2-C-methyl-D-erythritol 2,4-cyclodiphosphate + H+ -> 1-hydroxy-2-methyl-2-(E)-butenyl 4-diphosphate + H2O in the cytosol. 2C-methyl-D-erythritol 2,4 cyclodiphosphate dehydratase, encoded by WP_013651091.1.

Subsystem: Polyprenyl Metabolism